Serine biosynthesis in Leptospirillum ferriphilum ML-04

Genome GCF_000299235.1 (Other_Bacteria); 2 of 4 orthologous groups present.

- SerA, Phosphoglycerate dehydrogenase (COG0111; EC 1.1.1.95): LFML04_RS06640 (WP_014961101.1, 535 aa)
- GlyA, Glycine/serine hydroxymethyltransferase (COG0112; EC 2.1.2.1): LFML04_RS11350 (WP_014962029.1, 414 aa)
Not found in this genome: SerC (COG1932), SerB (COG0560)
